# Thiamine metabolism - Thiohalocapsa sp. PB-PSB1
KEGG pathway thip00730
Organism: Thiohalocapsa sp. PB-PSB1 (Prokaryotes > Bacteria > other Gammaproteobacteria > Thiohalocapsa)
Projected from a reference pathway through KEGG orthologs, so not all of it need apply to this organism.
Class: Metabolism > Metabolism of cofactors and vitamins

Thiamine biosynthesis, prokaryotes, AIR (+ DXP/glycine) => TMP/TPP (module M00895, partly present)
Step 1: Sulfur-carrier protein => Adenylyl-[sulfur-carrier protein]. Reaction R07459. No gene is listed for this step.
Step 2: Adenylyl-[sulfur-carrier protein] => Thiocarboxy-[sulfur-carrier protein]. Reaction R07461. No gene is listed for this step.
Step 3: New starting compound: Glycine => Iminoglycine. Glycine + Oxygen <=> Iminoglycine + Hydrogen peroxide (R07463, EC 1.4.3.19). Catalysed by glycine oxidase: thiO (N838_11520).
Step 4: 1-Deoxy-D-xylulose 5-phosphate + Iminoglycine + Thiocarboxy-[sulfur-carrier protein] => 2-[(2R,5Z)-2-Carboxy-4-methylthiazol-5(2H)-ylidene]ethyl phosphate. 1-Deoxy-D-xylulose 5-phosphate + Iminoglycine + Thiocarboxy-[sulfur-carrier protein] <=> 2-[(2R,5Z)-2-Carboxy-4-methylthiazol-5(2H)-ylidene]ethyl phosphate + Sulfur-carrier protein + 2 H2O (R10247, EC 2.8.1.10). Catalysed by thiazole synthase: N838_25995.
Step 5: 2-[(2R,5Z)-2-Carboxy-4-methylthiazol-5(2H)-ylidene]ethyl phosphate => 2-(2-Carboxy-4-methylthiazol-5-yl)ethyl phosphate. Reaction R09977. No gene is listed for this step.
Step 6: New starting compound: Aminoimidazole ribotide => 4-Amino-2-methyl-5-(phosphooxymethyl)pyrimidine. Aminoimidazole ribotide + S-Adenosyl-L-methionine <=> 4-Amino-2-methyl-5-(phosphooxymethyl)pyrimidine + 5'-Deoxyadenosine + L-Methionine + Formate + CO (R03472, EC 4.1.99.17). Catalysed by phosphomethylpyrimidine synthase: thiC (N838_01490).
Step 7: 4-Amino-2-methyl-5-(phosphooxymethyl)pyrimidine => 4-Amino-5-hydroxymethyl-2-methylpyrimidine diphosphate. ATP + 4-Amino-2-methyl-5-(phosphooxymethyl)pyrimidine <=> ADP + 4-Amino-5-hydroxymethyl-2-methylpyrimidine diphosphate (R04509, EC 2.7.4.7). Catalysed by hydroxymethylpyrimidine/phosphomethylpyrimidine kinase: thiD (N838_26575).
Step 8: 4-Amino-5-hydroxymethyl-2-methylpyrimidine diphosphate + 2-(2-Carboxy-4-methylthiazol-5-yl)ethyl phosphate => Thiamin monophosphate. 4-Amino-5-hydroxymethyl-2-methylpyrimidine diphosphate + 2-(2-Carboxy-4-methylthiazol-5-yl)ethyl phosphate <=> Thiamin monophosphate + Diphosphate + CO2 (R10712, EC 2.5.1.3). Catalysed by thiamine-phosphate pyrophosphorylase: thiE (N838_26570).
Step 9: Thiamin monophosphate => Thiamin diphosphate. ATP + Thiamin monophosphate <=> ADP + Thiamin diphosphate (R00617, EC 2.7.4.16). Catalysed by thiamine-monophosphate kinase: thiL (N838_01420).

Thiamine salvage pathway, HMP/HET => TMP (module M00899, partly present)
Step 1: 5-(2-Hydroxyethyl)-4-methylthiazole => 4-Methyl-5-(2-phosphooxyethyl)thiazole. Reaction R04448. No gene is listed for this step.
Step 2: New starting compound: 4-Amino-5-hydroxymethyl-2-methylpyrimidine => 4-Amino-2-methyl-5-(phosphooxymethyl)pyrimidine. ATP + 4-Amino-5-hydroxymethyl-2-methylpyrimidine <=> ADP + 4-Amino-2-methyl-5-(phosphooxymethyl)pyrimidine (R03471, EC 2.7.1.49). Catalysed by hydroxymethylpyrimidine/phosphomethylpyrimidine kinase: thiD.
Step 3: 4-Amino-2-methyl-5-(phosphooxymethyl)pyrimidine => 4-Amino-5-hydroxymethyl-2-methylpyrimidine diphosphate. Reaction R04509 (thiD), as in step 7 of module M00895.
Step 4: 4-Amino-5-hydroxymethyl-2-methylpyrimidine diphosphate + 4-Methyl-5-(2-phosphooxyethyl)thiazole => Thiamin monophosphate. 4-Amino-5-hydroxymethyl-2-methylpyrimidine diphosphate + 4-Methyl-5-(2-phosphooxyethyl)thiazole <=> Diphosphate + Thiamin monophosphate (R03223, EC 2.5.1.3). Catalysed by thiamine-phosphate pyrophosphorylase: thiE.

Further reactions
- Thiamin monophosphate => Thiamine. Thiamin monophosphate + H2O <=> Thiamine + Orthophosphate (R02135, EC 3.1.3.100). Catalysed by ribosome biogenesis GTPase / thiamine phosphate phosphatase: rsgA (N838_20550).
- Thiamin diphosphate => Thiamin monophosphate. Thiamin diphosphate + H2O <=> Thiamin monophosphate + Orthophosphate (R00615, EC 3.6.1.-). Catalysed by ribosome biogenesis GTPase / thiamine phosphate phosphatase: rsgA.
- Thiamin diphosphate => Thiamin triphosphate. Thiamin diphosphate + ADP <=> Thiamin triphosphate + AMP (R11319, EC 2.7.4.3). Catalysed by adenylate kinase: adk (N838_15635).
- D-Glyceraldehyde 3-phosphate + Pyruvate => 1-Deoxy-D-xylulose 5-phosphate. Pyruvate + D-Glyceraldehyde 3-phosphate <=> 1-Deoxy-D-xylulose 5-phosphate + CO2 (R05636, EC 2.2.1.7). Catalysed by 1-deoxy-D-xylulose-5-phosphate synthase: dxs (N838_12460).
- [Enzyme]-cysteine + L-Cysteine => [Enzyme]-S-sulfanylcysteine. [Enzyme]-cysteine + L-Cysteine <=> [Enzyme]-S-sulfanylcysteine + L-Alanine (R07460, EC 2.8.1.7). Catalysed by cysteine desulfurase: nifS (N838_15815).
